Fructose and mannose metabolism in Henningerozyma blattae
Subsystem of ecModel_batch (Yeast-Species-GEMs, ec_Tetrapisispora_blattae_GEM), a genome-scale metabolic model of Henningerozyma blattae. It holds 30 reactions and 18 genes.

1. D-sorbitol dehydrogenase (D-fructose producing), EC 1.1.1.14
   D-glucitol + NAD → D-fructose + H+ + NADH  (cytoplasm)
   Genes: SOR1

2. hexokinase (D-fructose:ATP) (arm)
   ATP + D-fructose → pmet_r_0533  (cytoplasm)
   Genes: YLR446W or HXK1 or HXK2

3. hexokinase (D-fructose:ATP) (No1)
   pmet_r_0533 + 4.9781e-06 prot_I2GZA4 → ADP + D-fructose 6-phosphate + H+  (cytoplasm)
   Genes: YLR446W

4. 6-phosphofructo-2-kinase, EC 2.7.1.105
   ATP + D-fructose 6-phosphate → ADP + beta-D-fructose 2,6-bisphosphate + H+  (cytoplasm)
   Genes: PFK26 or PFK27

5. fructose-2,6-bisphosphate 2-phosphatase, EC 3.1.3.46
   beta-D-fructose 2,6-bisphosphate + H2O → D-fructose 6-phosphate + phosphate  (cytoplasm)
   Genes: YLR345W or FBP26

6. phosphofructokinase (No1)
   ATP + D-fructose 6-phosphate + 7.7809e-07 prot_I2GZ51 → ADP + D-fructose 1,6-bisphosphate + H+  (cytoplasm)
   Genes: PFK1

7. fructose-bisphosphatase, EC 3.1.3.11
   D-fructose 1,6-bisphosphate + H2O → D-fructose 6-phosphate + phosphate  (cytoplasm)
   Genes: FBP1

8. mannose-6-phosphate isomerase (reversible) (No1)
   D-fructose 6-phosphate + 1.9701e-06 prot_I2H4C0 → D-mannose 6-phosphate  (cytoplasm)
   Genes: PMI40

9. mannose-6-phosphate isomerase (No1)
   D-mannose 6-phosphate + 1.3889e-05 prot_I2H4C0 → D-fructose 6-phosphate  (cytoplasm)
   Genes: PMI40

10. phosphomannomutase (reversible) (No1)
   D-mannose 6-phosphate + 2.775e-05 prot_I2H2Y6 → D-mannose 1-phosphate  (cytoplasm)
   Genes: SEC53

11. mannose-1-phosphate guanylyltransferase, EC 2.7.7.13
   D-mannose 1-phosphate + GTP + H+ → diphosphate + GDP-alpha-D-mannose  (cytoplasm)
   Genes: PSA1

12. phosphomannomutase (No1)
   D-mannose 1-phosphate + 6.3131e-05 prot_I2H2Y6 → D-mannose 6-phosphate  (cytoplasm)
   Genes: SEC53

13. fructose-bisphosphate aldolase (No1)
   D-fructose 1,6-bisphosphate + 4.3066e-06 prot_I2H850 → dihydroxyacetone phosphate + glyceraldehyde 3-phosphate  (cytoplasm)
   Genes: FBA1

14. triose-phosphate isomerase (No1)
   dihydroxyacetone phosphate + 5.5556e-07 prot_I2H910 → glyceraldehyde 3-phosphate  (cytoplasm)
   Genes: TPI1

15. fructose-bisphosphate aldolase (reversible) (No1)
   dihydroxyacetone phosphate + glyceraldehyde 3-phosphate + 0.13889 prot_I2H850 → D-fructose 1,6-bisphosphate  (cytoplasm)
   Genes: FBA1

16. triose-phosphate isomerase (reversible) (No1)
   glyceraldehyde 3-phosphate + 1.6633e-08 prot_I2H910 → dihydroxyacetone phosphate  (cytoplasm)
   Genes: TPI1

17. D-fructose 1-phosphate D-glyceraldehyde-3-phosphate-lyase (reversible) (No1)
   D-glyceraldehyde + dihydroxyacetone phosphate + 0.13889 prot_I2H850 → D-fructose 1-phosphate  (cytoplasm)
   Genes: FBA1

18. D-fructose 1-phosphate D-glyceraldehyde-3-phosphate-lyase (No1)
   D-fructose 1-phosphate + 4.5687e-05 prot_I2H850 → D-glyceraldehyde + dihydroxyacetone phosphate  (cytoplasm)
   Genes: FBA1

19. sedoheptulose 1,7-bisphosphate D-glyceraldehyde-3-phosphate-lyase (reversible) (No1)
   D-erythrose 4-phosphate + dihydroxyacetone phosphate + 0.13889 prot_I2H850 → sedoheptulose 1,7-bisphosphate  (cytoplasm)
   Genes: FBA1

20. sedoheptulose 1,7-bisphosphate D-glyceraldehyde-3-phosphate-lyase (No1)
   sedoheptulose 1,7-bisphosphate + 0.092593 prot_I2H850 → D-erythrose 4-phosphate + dihydroxyacetone phosphate  (cytoplasm)
   Genes: FBA1

21. hexokinase (D-fructose:ATP) (No2)
   pmet_r_0533 + 4.9781e-06 prot_I2H3X2 → ADP + D-fructose 6-phosphate + H+  (cytoplasm)
   Genes: HXK2

22. dihydroxyacetone kinase, EC 2.7.1.28, 2.7.1.29
   ATP + glycerone → ADP + dihydroxyacetone phosphate + H+  (cytoplasm)
   Genes: DAK2 or DAK1

23. L-sorbitol dehydrogenase (L-sorbose-producing), EC 1.1.1.14
   L-glucitol + NAD → H+ + L-sorbose + NADH  (cytoplasm)
   Genes: SOR1

24. hexokinase (D-glucose:ATP) (arm)
   ATP + D-glucose → pmet_r_0534  (cytoplasm)
   Genes: YLR446W or GLK1 or HXK1 or HXK2

25. hexokinase (D-glucose:ATP) (No1)
   4.9781e-06 prot_I2GZA4 + pmet_r_0534 → ADP + D-glucose 6-phosphate + H+  (cytoplasm)
   Genes: YLR446W

26. hexokinase (D-glucose:ATP) (No2)
   4.9781e-06 prot_I2H3X2 + pmet_r_0534 → ADP + D-glucose 6-phosphate + H+  (cytoplasm)

27. hexokinase (D-mannose:ATP) (arm)
   ATP + D-mannose → pmet_r_0535  (cytoplasm)
   Genes: YLR446W or HXK1 or HXK2

28. hexokinase (D-mannose:ATP) (No1)
   4.9781e-06 prot_I2GZA4 + pmet_r_0535 → ADP + D-mannose 6-phosphate + H+  (cytoplasm)
   Genes: YLR446W

29. hexokinase (D-mannose:ATP) (No2)
   4.9781e-06 prot_I2H3X2 + pmet_r_0535 → ADP + D-mannose 6-phosphate + H+  (cytoplasm)
   Genes: HXK2

30. phosphofructokinase (s7p) (No1)
   ATP + sedoheptulose 7-phosphate + 7.7809e-07 prot_I2GZ51 → ADP + H+ + sedoheptulose 1,7-bisphosphate  (cytoplasm)
   Genes: PFK1

Genes: PFK26, PFK27, SOR1, DAK2, DAK1, YLR345W, FBP26, FBP1, PSA1, FBA1, YLR446W, HXK1, HXK2, GLK1, PMI40, PFK1, SEC53, TPI1